Tetrahydrofolate biosynthesis in Picathartes gymnocephalus

Class: Cofactor biosynthesis. Proteins placed by automatic annotation (unreviewed entries).

Sub-pathway: 5,6,7,8-tetrahydrofolate from 7,8-dihydrofolate
Step 1 of 1: dihydrofolate reductase (EC 1.5.1.3). Genes: Dhfr (PICGYM_R07730, A0A851BH61)
  (6S)-5,6,7,8-tetrahydrofolate + NADP(+) = 7,8-dihydrofolate + NADPH + H(+) [RHEA:15009]
